L-methionine biosynthesis via de novo pathway in Hoylesella loescheii DSM 19665 = JCM 12249 = ATCC 15930

Class: Amino-acid biosynthesis. Proteins placed by automatic annotation (unreviewed entries).

Sub-pathway: L-homoserine from L-aspartate
Step 1 of 3: aspartate kinase (EC 2.7.2.4). Genes: HMPREF1991_00207 (A0A069QLC2)
  L-aspartate + ATP = 4-phospho-L-aspartate + ADP [RHEA:23776]
Step 1 of 3: aspartate kinase (EC 2.7.2.4); homoserine dehydrogenase (EC 1.1.1.3). Genes: HMPREF1991_00322 (A0A069QLF8)
  L-aspartate + ATP = 4-phospho-L-aspartate + ADP [RHEA:23776]
  L-homoserine + NAD(+) = L-aspartate 4-semialdehyde + NADH + H(+) [RHEA:15757]
  L-homoserine + NADP(+) = L-aspartate 4-semialdehyde + NADPH + H(+) [RHEA:15761]
Step 2 of 3: aspartate-semialdehyde dehydrogenase (EC 1.2.1.11). Genes: asd (HMPREF1991_02682, A0A069QEM3)
  L-aspartate 4-semialdehyde + phosphate + NADP(+) = 4-phospho-L-aspartate + NADPH + H(+) [RHEA:24284]

Sub-pathway: L-methionine from L-homocysteine (MetH route)
Step 1 of 1: methionine synthase (EC 2.1.1.13). Genes: HMPREF1991_00441 (A0A069QUB0)
  (6S)-5-methyl-5,6,7,8-tetrahydrofolate + L-homocysteine = (6S)-5,6,7,8-tetrahydrofolate + L-methionine [RHEA:11172]

Sub-pathway: O-acetyl-L-homoserine from L-homoserine
Step 1 of 1: homoserine O-acetyltransferase (EC 2.3.1.31). Genes: metAA (HMPREF1991_01698, A0A069QHD1)
  L-homoserine + acetyl-CoA = O-acetyl-L-homoserine + CoA [RHEA:13701]
